Malonyl-CoA biosynthesis in Penaeus vannamei

Class: Lipid metabolism. Proteins placed by automatic annotation (unreviewed entries).

Sub-pathway: malonyl-CoA from acetyl-CoA
Step 1 of 1: biotin carboxylase (EC 6.3.4.14); acetyl-CoA carboxylase (EC 6.4.1.2). Genes: C7M84_007436 (A0A3R7STA3)
  N(6)-biotinyl-L-lysyl-[protein] + hydrogencarbonate + ATP = N(6)-carboxybiotinyl-L-lysyl-[protein] + ADP + phosphate + H(+) [RHEA:13501]
  hydrogencarbonate + acetyl-CoA + ATP = malonyl-CoA + ADP + phosphate + H(+) [RHEA:11308]
